Organism: Chryseobacterium indologenes AA5, genome GCF_002025665.1 (Bacteroidota); 1 of 7 orthologous groups of one pathway present.

- ThyA, Thymidylate synthase (COG0207; EC 2.1.1.45): BUE84_RS17365 (WP_079242782.1, 264 aa)
Not found in this genome: NrdD (COG1328), Dcd (COG0717), Dut (COG0756), Dut2 (COG4508), ThyX (COG1351), Tmk (COG0125)

Pathway or system: Thymidylate biosynthesis.
